MapMan bin: Protein homeostasis > ubiquitin-proteasome system > N-degron pathways > Ac/N-degron pathway > Doa10 E3 ubiquitin ligase complex > E2 ubiquitin-conjugating component Ubc32
Species: Quercus lobata
Database: MapMan bin assignment (PLAZA 5.0)
Identifier: 19.2.1.1.1.2
Parent bin: Protein homeostasis > ubiquitin-proteasome system > N-degron pathways > Ac/N-degron pathway > Doa10 E3 ubiquitin ligase complex

Genes assigned to this bin (1):
- UBC32 (ubiquitin-conjugating enzyme 32)
